Organism: Oryza brachyantha
Source: MapMan bin assignment (PLAZA 5.0)

Genes assigned to this bin (1):
- LOC102718095 (protein SLOW WALKER 1)

MapMan bin: Protein biosynthesis > ribosome biogenesis > small ribosomal subunit (SSU) > SSU processome > pre-40S ribosomal subunit nuclear assembly > UtpA module > assembly factor (SWA1)
Identifier: 17.1.3.2.1.2.3
Parent bin: Protein biosynthesis > ribosome biogenesis > small ribosomal subunit (SSU) > SSU processome > pre-40S ribosomal subunit nuclear assembly > UtpA module
